# Carbon fixation in photosynthetic organisms - Segatella bryantii
KEGG pathway pby00710
Organism: Segatella bryantii (Prokaryotes > Bacteria > Bacteroidota > Segatella)
The steps and any description are KEGG's general ones. This genome's genes are matched to them by orthology.
Only part of this genome's gene assignments is listed here.
Class: Metabolism > Energy metabolism

CAM (Crassulacean acid metabolism), light (module M00169, complete in this genome)
(1) (S)-Malate <=> Pyruvate + CO2. (S)-Malate + NADP+ <=> Pyruvate + CO2 + NADPH + H+ (R00216, EC 1.1.1.40). Catalysed by malate dehydrogenase (oxaloacetate-decarboxylating)(NADP+): L6471_09065.
(2) Pyruvate => Phosphoenolpyruvate. ATP + Pyruvate + Orthophosphate <=> AMP + Phosphoenolpyruvate + Diphosphate (R00206, EC 2.7.9.1). Catalysed by pyruvate, orthophosphate dikinase: ppdK (L6471_06635).

Reductive pentose phosphate cycle (Calvin cycle) (module M00165, partly present)
(1) CO2 + D-Ribulose 1,5-bisphosphate => 3-Phospho-D-glycerate. Reaction R00024.
(2) 3-Phospho-D-glycerate => 3-Phospho-D-glyceroyl phosphate. ATP + 3-Phospho-D-glycerate <=> ADP + 3-Phospho-D-glyceroyl phosphate (R01512, EC 2.7.2.3). Catalysed by phosphoglycerate kinase: L6471_07205.
(3) 3-Phospho-D-glyceroyl phosphate => D-Glyceraldehyde 3-phosphate. D-Glyceraldehyde 3-phosphate + Orthophosphate + NAD+ <=> 3-Phospho-D-glyceroyl phosphate + NADH + H+ (R01061, EC 1.2.1.12). Catalysed by glyceraldehyde 3-phosphate dehydrogenase (phosphorylating): gap (L6471_06120).
(4) D-Glyceraldehyde 3-phosphate => Glycerone phosphate. Reaction R01015.
(5) D-Glyceraldehyde 3-phosphate + Glycerone phosphate => D-Fructose 1,6-bisphosphate. D-Fructose 1,6-bisphosphate <=> Glycerone phosphate + D-Glyceraldehyde 3-phosphate (R01068, EC 4.1.2.13). Catalysed by fructose-bisphosphate aldolase, class II: L6471_12850.
(6) D-Fructose 1,6-bisphosphate => D-Fructose 6-phosphate. D-Fructose 1,6-bisphosphate + H2O <=> D-Fructose 6-phosphate + Orthophosphate (R00762, EC 3.1.3.11). Catalysed by fructose-1,6-bisphosphatase III: L6471_07130.
(7) D-Fructose 6-phosphate + D-Glyceraldehyde 3-phosphate <=> D-Erythrose 4-phosphate + D-Xylulose 5-phosphate (R01067, EC 2.2.1.1). Catalysed by transketolase: L6471_01420, L6471_01425, L6471_10085.
(8) D-Erythrose 4-phosphate + Glycerone phosphate => Sedoheptulose 1,7-bisphosphate. Sedoheptulose 1,7-bisphosphate <=> Glycerone phosphate + D-Erythrose 4-phosphate (R01829, EC 4.1.2.13). Catalysed by fructose-bisphosphate aldolase, class II: L6471_12850.
(9) From the product of step 7: D-Erythrose 4-phosphate + D-Fructose 6-phosphate => Sedoheptulose 7-phosphate + D-Glyceraldehyde 3-phosphate. Reaction R08575.
(10) From the product of step 8: Sedoheptulose 1,7-bisphosphate => Sedoheptulose 7-phosphate. Reaction R01845.
(11) Sedoheptulose 7-phosphate + D-Glyceraldehyde 3-phosphate <=> D-Ribose 5-phosphate + D-Xylulose 5-phosphate (R01641, EC 2.2.1.1). Catalysed by transketolase: L6471_01420, L6471_01425, L6471_10085.
(12) D-Ribose 5-phosphate <=> D-Ribulose 5-phosphate (R01056, EC 5.3.1.6). Catalysed by ribose 5-phosphate isomerase B: rpiB (L6471_10090).
(13) From the product of step 11: D-Xylulose 5-phosphate => D-Ribulose 5-phosphate. D-Ribulose 5-phosphate <=> D-Xylulose 5-phosphate (R01529, EC 5.1.3.1). Catalysed by ribulose-phosphate 3-epimerase: rpe (L6471_06185).
(14) D-Ribulose 5-phosphate => D-Ribulose 1,5-bisphosphate. Reaction R01523.

Further reactions
Oxaloacetate => (S)-Malate. (S)-Malate + NAD+ <=> Oxaloacetate + NADH + H+ (R00342, EC 1.1.1.37). Catalysed by malate dehydrogenase: L6471_13115.
Oxaloacetate => Phosphoenolpyruvate. ATP + Oxaloacetate <=> ADP + Phosphoenolpyruvate + CO2 (R00341, EC 4.1.1.49). Catalysed by phosphoenolpyruvate carboxykinase (ATP): pckA (L6471_04535).

Modules complete in this genome
CAM (Crassulacean acid metabolism), light (M00169)
